Pathway: Glycolysis / Gluconeogenesis - Azospira inquinata
KEGG pathway aiq00010
Organism: Azospira inquinata (Prokaryotes > Bacteria > Betaproteobacteria > Azospira)
Projected from a reference pathway through KEGG orthologs, so not all of it need apply to this organism.
Only part of this genome's gene assignments is listed here.
Class: Metabolism > Carbohydrate metabolism

Glycolysis is the process of converting glucose into pyruvate and generating small amounts of ATP (energy) and NADH (reducing power). It is a central pathway that produces important precursor metabolites: six-carbon compounds of glucose-6P and fructose-6P and three-carbon compounds of glycerone-P, glyceraldehyde-3P, glycerate-3P, phosphoenolpyruvate, and pyruvate. Acetyl-CoA, another important precursor metabolite, is produced by oxidative decarboxylation of pyruvate. When the enzyme genes of this pathway are examined in completely sequenced genomes, the reaction steps of three-carbon compounds from glycerone-P to pyruvate form a conserved core module, which is found in almost all organisms and which sometimes contains operon structures in bacterial genomes. Gluconeogenesis is a synthesis pathway of glucose from noncarbohydrate precursors. It is essentially a reversal of glycolysis with minor variations of alternative paths.

## Gluconeogenesis, oxaloacetate => fructose-6P (module M00003, complete in this genome)
1) Oxaloacetate => Phosphoenolpyruvate. GTP + Oxaloacetate <=> GDP + Phosphoenolpyruvate + CO2 (R00431, EC 4.1.1.32). Catalysed by phosphoenolpyruvate carboxykinase (GTP): Azoinq_10515. Alternatively: ITP + Oxaloacetate <=> IDP + Phosphoenolpyruvate + CO2 (R00726, EC 4.1.1.32). Catalysed by phosphoenolpyruvate carboxykinase (GTP): Azoinq_10515.
2) Phosphoenolpyruvate <=> 2-Phospho-D-glycerate. 2-Phospho-D-glycerate <=> Phosphoenolpyruvate + H2O (R00658, EC 4.2.1.11). Catalysed by enolase 1/2/3: eno (Azoinq_01205).
3) 2-Phospho-D-glycerate <=> 3-Phospho-D-glycerate (R01518, EC 5.4.2.11, 5.4.2.12). Catalysed by 2,3-bisphosphoglycerate-independent phosphoglycerate mutase: Azoinq_13850; 2,3-bisphosphoglycerate-dependent phosphoglycerate mutase: Azoinq_04860.
4) 3-Phospho-D-glycerate <=> 3-Phospho-D-glyceroyl phosphate. ATP + 3-Phospho-D-glycerate <=> ADP + 3-Phospho-D-glyceroyl phosphate (R01512, EC 2.7.2.3). Catalysed by phosphoglycerate kinase: Azoinq_03790.
5) 3-Phospho-D-glyceroyl phosphate <=> D-Glyceraldehyde 3-phosphate. D-Glyceraldehyde 3-phosphate + Orthophosphate + NAD+ <=> 3-Phospho-D-glyceroyl phosphate + NADH + H+ (R01061, EC 1.2.1.12). Catalysed by glyceraldehyde 3-phosphate dehydrogenase (phosphorylating): gap (Azoinq_03750).
6) D-Glyceraldehyde 3-phosphate <=> Glycerone phosphate (R01015, EC 5.3.1.1). Catalysed by triosephosphate isomerase (TIM): Azoinq_12145.
7) Glycerone phosphate + D-Glyceraldehyde 3-phosphate <=> D-Fructose 1,6-bisphosphate. D-Fructose 1,6-bisphosphate <=> Glycerone phosphate + D-Glyceraldehyde 3-phosphate (R01068, EC 4.1.2.13). Catalysed by fructose-bisphosphate aldolase, class II: Azoinq_03845.
8) D-Fructose 1,6-bisphosphate => D-Fructose 6-phosphate. D-Fructose 1,6-bisphosphate + H2O <=> D-Fructose 6-phosphate + Orthophosphate (R00762, EC 3.1.3.11). Catalysed by fructose-1,6-bisphosphatase I: Azoinq_03735.

## Pyruvate oxidation, pyruvate => acetyl-CoA (module M00307, complete in this genome)
1) Pyruvate + Thiamin diphosphate => 2-(alpha-Hydroxyethyl)thiamine diphosphate. Pyruvate + Thiamin diphosphate <=> 2-(alpha-Hydroxyethyl)thiamine diphosphate + CO2 (R00014, EC 1.2.4.1). Catalysed by pyruvate dehydrogenase E1 component: aceE (Azoinq_03650).
2) 2-(alpha-Hydroxyethyl)thiamine diphosphate + Enzyme N6-(lipoyl)lysine <=> [Dihydrolipoyllysine-residue acetyltransferase] S-acetyldihydrolipoyllysine + Thiamin diphosphate (R03270, EC 1.2.4.1). Catalysed by pyruvate dehydrogenase E1 component: aceE.
3) [Dihydrolipoyllysine-residue acetyltransferase] S-acetyldihydrolipoyllysine <=> Acetyl-CoA + Enzyme N6-(dihydrolipoyl)lysine. Acetyl-CoA + Enzyme N6-(dihydrolipoyl)lysine <=> CoA + [Dihydrolipoyllysine-residue acetyltransferase] S-acetyldihydrolipoyllysine (R02569, EC 2.3.1.12). Catalysed by pyruvate dehydrogenase E2 component (dihydrolipoyllysine-residue acetyltransferase): aceF (Azoinq_03655).
- Alternative to steps 1-3: Pyruvate => Acetyl-CoA. Pyruvate + CoA + NAD+ <=> Acetyl-CoA + CO2 + NADH + H+ (R00209, EC 1.2.1.104). Catalysed by pyruvate dehydrogenase E1 component: aceE; dihydrolipoyl dehydrogenase: lpdA (Azoinq_03660), lpdA (Azoinq_13565); pyruvate dehydrogenase E2 component (dihydrolipoyllysine-residue acetyltransferase): aceF.
4) Enzyme N6-(dihydrolipoyl)lysine <=> Enzyme N6-(lipoyl)lysine. Enzyme N6-(dihydrolipoyl)lysine + NAD+ <=> Enzyme N6-(lipoyl)lysine + NADH + H+ (R07618, EC 1.8.1.4). Catalysed by dihydrolipoyl dehydrogenase: lpdA.

## Glycolysis (Embden-Meyerhof pathway), glucose => pyruvate (module M00001, partly present)
1) alpha-D-Glucose => alpha-D-Glucose 6-phosphate. Reaction R01786 or R02189 or R09085.
2) alpha-D-Glucose 6-phosphate <=> D-Fructose 6-phosphate (R13199, EC 5.3.1.9). Catalysed by glucose-6-phosphate isomerase: pgi (Azoinq_04890).
3) D-Fructose 6-phosphate => D-Fructose 1,6-bisphosphate. ATP + D-Fructose 6-phosphate <=> ADP + D-Fructose 1,6-bisphosphate (R00756, EC 2.7.1.11). Catalysed by ATP-dependent phosphofructokinase / diphosphate-dependent phosphofructokinase: Azoinq_11530.
4) D-Fructose 1,6-bisphosphate <=> Glycerone phosphate + D-Glyceraldehyde 3-phosphate. Reaction R01068 (Azoinq_03845), as in step 7 of module M00003.
5) Glycerone phosphate <=> D-Glyceraldehyde 3-phosphate. Reaction R01015 (Azoinq_12145), as in step 6 of module M00003.
6) D-Glyceraldehyde 3-phosphate <=> 3-Phospho-D-glyceroyl phosphate. Reaction R01061 (gap), as in step 5 of module M00003.
7) 3-Phospho-D-glyceroyl phosphate <=> 3-Phospho-D-glycerate. Reaction R01512 (Azoinq_03790), as in step 4 of module M00003.
8) 3-Phospho-D-glycerate <=> 2-Phospho-D-glycerate. Reaction R01518 (Azoinq_13850, Azoinq_04860), as in step 3 of module M00003.
9) 2-Phospho-D-glycerate <=> Phosphoenolpyruvate. Reaction R00658 (eno), as in step 2 of module M00003.
10) Phosphoenolpyruvate => Pyruvate. ATP + Pyruvate <=> ADP + Phosphoenolpyruvate (R00200, EC 2.7.1.40). Catalysed by pyruvate kinase: pyk (Azoinq_03835).

## Further reactions
- alpha-D-Glucose 6-phosphate <=> beta-D-Glucose 6-phosphate (R02739, EC 5.1.3.15, 5.3.1.9). Catalysed by glucose-6-phosphate 1-epimerase: Azoinq_13885; glucose-6-phosphate isomerase: pgi.
- alpha-D-Glucose 6-phosphate <=> beta-D-Fructose 6-phosphate (R02740, EC 5.3.1.9). Catalysed by glucose-6-phosphate isomerase: pgi.
- D-Fructose 6-phosphate <=> D-Fructose 1,6-bisphosphate. Diphosphate + D-Fructose 6-phosphate <=> Orthophosphate + D-Fructose 1,6-bisphosphate (R00764, EC 2.7.1.90). Catalysed by ATP-dependent phosphofructokinase / diphosphate-dependent phosphofructokinase: Azoinq_11530.
- Pyruvate <=> Phosphoenolpyruvate. ATP + Pyruvate + H2O <=> AMP + Phosphoenolpyruvate + Orthophosphate (R00199, EC 2.7.9.2). Catalysed by pyruvate, water dikinase: ppsA (Azoinq_00130).
- Acetate => Acetyl-CoA. ATP + Acetate + CoA <=> AMP + Diphosphate + Acetyl-CoA (R00235, EC 6.2.1.1). Catalysed by acetyl-CoA synthetase: acs (Azoinq_12410).
- Acetaldehyde <=> Acetate. Acetaldehyde + NADP+ + H2O <=> Acetate + NADPH + H+ (R00711, EC 1.2.1.-). Catalysed by aldehyde dehydrogenase: Azoinq_10315.
- (S)-Lactate <=> Pyruvate. (S)-Lactate + NAD+ <=> Pyruvate + NADH + H+ (R00703, EC 1.1.1.27). Catalysed by L-lactate dehydrogenase: Azoinq_02795.
- Ethanol <=> Acetaldehyde. Ethanol + NAD+ <=> Acetaldehyde + NADH + H+ (R00754, EC 1.1.1.1). Catalysed by alcohol dehydrogenase, propanol-preferring: Azoinq_01180; alcohol dehydrogenase: yiaY (Azoinq_10320).
- D-Glucose 1-phosphate <=> alpha-D-Glucose 6-phosphate (R00959, EC 5.4.2.2). Catalysed by phosphomannomutase / phosphoglucomutase: Azoinq_02730.
- Ethanol => Acetaldehyde. Ethanol + Ubiquinone <=> Acetaldehyde + Ubiquinol (R09479, EC 1.1.5.5). Catalysed by alcohol dehydrogenase (quinone), cytochrome c subunit: Azoinq_11655.

## Modules complete in this genome
- Glycolysis, core module involving three-carbon compounds (M00002)
- Gluconeogenesis, oxaloacetate => fructose-6P (M00003)
- Pyruvate oxidation, pyruvate => acetyl-CoA (M00307)
